Mycolic acid biosynthesis - Mesorhizobium onobrychidis
KEGG pathway moh00074
Organism: Mesorhizobium onobrychidis (Prokaryotes > Bacteria > Alphaproteobacteria > Mesorhizobium)
Genes are placed on KEGG's reference pathway by orthology. The organism may not use every step.
Class: Metabolism > Lipid metabolism

## Reactions
* Malonyl-CoA + Acyl-carrier protein => Malonyl-[acyl-carrier protein]. Malonyl-CoA + Acyl-carrier protein <=> CoA + Malonyl-[acyl-carrier protein] (R01626, EC 2.3.1.39). Catalysed by [acyl-carrier-protein] S-malonyltransferase: fabD (IHQ72_25840).
* Apo-[acyl-carrier protein] => Acyl-carrier protein. CoA + Apo-[acyl-carrier protein] <=> Adenosine 3',5'-bisphosphate + Acyl-carrier protein (R01625, EC 2.7.8.7). Catalysed by holo-[acyl-carrier protein] synthase: IHQ72_26160.

## Other genes on the map
* IHQ72_25830: acyl carrier protein [K02078]
